EMBL GEMs Hyphomonas beringensis 25B14 1: Glycolysis / Gluconeogenesis
Organism: Hyphomonas beringensis 25B14 1
14 reactions and 17 genes.
The model file names no subsystems; reactions are grouped by the subsystem or pathway that their identifiers have in BiGG, VMH, KEGG or MetaCyc, so a group may be only a fragment of its pathway.

- D-Glycerate 2-phosphate <-> H2O + Phosphoenolpyruvate in the cytosol. Enolase (EC 4.2.1.11), encoded by WP_034798731.1.
- ADP + H+ + Phosphoenolpyruvate -> ATP + Pyruvate in the cytosol. Pyruvate kinase (EC 2.7.1.40), encoded by WP_034796016.1 or WP_034797266.1.
- D-Fructose 1,6-bisphosphate <-> Dihydroxyacetone phosphate + Glyceraldehyde 3-phosphate in the cytosol. Fructose-bisphosphate aldolase (EC 4.1.2.13), encoded by WP_034796409.1.
- Dihydroxyacetone phosphate <-> Glyceraldehyde 3-phosphate in the cytosol. Triose-phosphate isomerase (EC 5.3.1.1), encoded by WP_034789538.1 or WP_034796407.1.
- Glyceraldehyde 3-phosphate + NAD+ + Phosphate <-> 3-Phospho-D-glyceroyl phosphate + H+ + NADH in the cytosol. Glyceraldehyde-3-phosphate dehydrogenase (EC 1.2.1.59), encoded by WP_034796405.1.
- 3-Phospho-D-glyceroyl phosphate + H+ + NADPH -> Glyceraldehyde 3-phosphate + NADP+ + Phosphate in the cytosol. Glyceraldehyde-3-phosphate dehydrogenase (NAD(P)+) (phosphorylating) (EC 1.2.1.59), encoded by WP_034796405.1.
- 3-Phospho-D-glycerate + ATP <-> 3-Phospho-D-glyceroyl phosphate + ADP in the cytosol. Phosphoglycerate kinase (EC 2.7.2.3), encoded by WP_034796407.1.
- D-Fructose 1,6-bisphosphate + H2O -> D-Fructose 6-phosphate + Phosphate in the cytosol. Fructose-bisphosphatase (EC 3.1.3.11), encoded by WP_034793986.1 or WP_034795848.1.
- D-Glucose 6-phosphate <-> D-Fructose 6-phosphate in the cytosol. Glucose-6-phosphate isomerase (EC 5.3.1.9), encoded by WP_034797244.1.
- ATP + D-Glucose -> ADP + D-Glucose 6-phosphate + H+ in the cytosol. Hexokinase (D-glucose:ATP) (EC 2.7.1.2), encoded by WP_034791528.1.
- D-Glycerate 2-phosphate <-> 3-Phospho-D-glycerate in the cytosol. Phosphoglycerate mutase (EC 5.4.2.12), encoded by WP_034791404.1 or WP_034793173.1 or WP_034796766.1 or WP_034796818.1.
- Glycogen + Phosphate -> D-Glucose 1-phosphate in the cytosol. Glycogen phosphorylase, no gene assigned.
- ATP + D-Glucose 1-phosphate + H+ -> ADPglucose + Diphosphate in the cytosol. Glucose-1-phosphate adenylyltransferase (EC 2.7.7.27), encoded by WP_034789941.1.
- ADPglucose -> ADP + Glycogen + H+ in the cytosol. Glycogen synthase (ADPGlc) (EC 2.4.1.21), encoded by WP_051601039.1.

Genes: WP_034798731.1, WP_034796409.1, WP_034793986.1, WP_034795848.1, WP_034796405.1, WP_051601039.1, WP_034789941.1, WP_034791528.1, WP_034797244.1, WP_034796407.1, WP_034791404.1, WP_034793173.1, WP_034796766.1, WP_034796818.1, WP_034796016.1, WP_034797266.1, WP_034789538.1